L-arginine degradation via ADI pathway in Acetilactobacillus jinshanensis

Class: Amino-acid degradation. Proteins placed by automatic annotation (unreviewed entries).

Sub-pathway: carbamoyl phosphate from L-arginine
Step 1 of 2: arginine deiminase (EC 3.5.3.6). Genes: arcA (ELX58_03550, A0A4P6ZL19)
  L-arginine + H2O = L-citrulline + NH4(+) [RHEA:19597]
